Organism: Saccharomonospora xinjiangensis XJ-54. Proteins placed by automatic annotation (unreviewed entries).

Member: galactokinase (EC 2.7.1.6). Genes: galK (SacxiDRAFT_0450, I0UXX3)
  alpha-D-galactose + ATP = alpha-D-galactose 1-phosphate + ADP + H(+) [RHEA:13553]
Member: UDP-glucose--hexose-1-phosphate uridylyltransferase (EC 2.7.7.12). Genes: SacxiDRAFT_2827 (I0V4J0)
  alpha-D-galactose 1-phosphate + UDP-alpha-D-glucose = alpha-D-glucose 1-phosphate + UDP-alpha-D-galactose [RHEA:13989]
Member: UDP-glucose 4-epimerase (EC 5.1.3.2). Genes: SacxiDRAFT_3454 (I0V6A3)
  UDP-alpha-D-glucose = UDP-alpha-D-galactose [RHEA:22168]
Other members. Genes: SacxiDRAFT_0452 (I0UXX5)

Pathway: galactose metabolism (carbohydrate metabolism) in Saccharomonospora xinjiangensis XJ-54.
